Pentose phosphate pathway in Tropheryma whipplei TW08 27
Subsystem of AGORA2 Tropheryma whipplei TW08 27, a genome-scale metabolic model of Tropheryma whipplei TW08 27, version 2.01. It holds 14 reactions and 13 genes.

1. beta-D-Glucose-6-phosphateNADP+ 1-oxoreductase, EC 1.1.1.49
   beta-D-glucose 6-phosphate + NADP+ <-> 6-phospho-D-glucono-1,5-lactone + H+ + NADPH  (cytosol)
   Genes: zwf [TW_RS02285] or zwf [WP_011096377.1]
   MetaNetX MNXR2456

2. Glucose 6-Phosphate Dehydrogenase, EC 1.1.1.363, 1.1.1.49
   D-Glucose 6-phosphate + NADP+ <-> 6-phospho-D-glucono-1,5-lactone + H+ + NADPH  (cytosol)
   Genes: zwf [TW_RS02285] or zwf [WP_011096377.1]
   Rhea 15844; KEGG R00835; MetaNetX MNXR99907

3. 6-Phosphogluconolactonase, EC 3.1.1.31
   6-phospho-D-glucono-1,5-lactone + H2O -> 6-Phospho-D-gluconate + H+  (cytosol)
   Genes: 218496.4.532_31.peg
   Rhea 12559; KEGG R02035; MetaNetX MNXR102539

4. Phosphogluconate Dehydrogenase, EC 1.1.1.351, 1.1.1.44
   6-Phospho-D-gluconate + NADP+ -> CO2 + NADPH + D-ribulose 5-phosphate(2-)  (cytosol)
   Genes: 218496.4.332_18.peg
   Rhea 10119; KEGG R01528; MetaNetX MNXR100389

5. Ribulose 5-Phosphate 3-Epimerase, EC 5.1.3.1
   D-ribulose 5-phosphate(2-) <-> D-xylulose 5-phosphate(2-)  (cytosol)
   Genes: (TW_RS02200 or TW_RS02200 [WP_011096363.1]) or (TW_RS00170 [WP_011096006.1] or TW_RS00170)
   KEGG R01529; MetaNetX MNXR104083

6. D-xylulose-5-phosphate:thiamin diphosphate glycolaldehydetransferase
   H+ + Thiamine diphosphate + D-xylulose 5-phosphate(2-) <-> alpha,beta-Dihydroxyethyl-ThDP + Glyceraldehyde 3-phosphate  (cytosol)
   Genes: dxs [WP_011096234.1]

7. Transaldolase, EC 2.2.1.2
   Glyceraldehyde 3-phosphate + Sedoheptulose 7-phosphate <-> D-Erythrose 4-phosphate + D-Fructose 6-phosphate  (cytosol)
   Genes: 218496.4.497_41.peg
   KEGG R01827; MetaNetX MNXR104715

8. Transketolase, EC 2.2.1.1
   D-Erythrose 4-phosphate + D-xylulose 5-phosphate(2-) <-> D-Fructose 6-phosphate + Glyceraldehyde 3-phosphate  (cytosol)
   Genes: 218496.4.498_42.peg
   KEGG R01830; MetaNetX MNXR104869

9. Transketolase, EC 2.2.1.1
   alpha-D-Ribose 5-phosphate + D-xylulose 5-phosphate(2-) <-> Glyceraldehyde 3-phosphate + Sedoheptulose 7-phosphate  (cytosol)
   Genes: 218496.4.498_42.peg
   MetaNetX MNXR104868

10. Ribose-5-Phosphate Isomerase, EC 5.3.1.6
   alpha-D-Ribose 5-phosphate <-> D-ribulose 5-phosphate(2-)  (cytosol)
   Genes: TW_RS01980 or TW_RS01980 [WP_011096324.1]
   MetaNetX MNXR104084

11. phosphogluconate dehydrogenase, NAD-dependent
   6-Phospho-D-gluconate + NAD+ -> CO2 + NADH + D-ribulose 5-phosphate(2-)  (cytosol)
   Genes: gndA [TW_RS01460]
   MetaNetX MNXR22552

12. ATP:Sedoheptulose 1-Phosphotransferase, EC 2.7.1.3
   Sedoheptulose + ATP <-> Sedoheptulose 1-phosphate + ADP + H+  (cytosol)
   Genes: TW_RS00840
   KEGG R03819

13. Phosphoribosylpyrophosphate Synthetase, EC 2.7.6.1
   ATP + alpha-D-Ribose 5-phosphate <-> AMP + H+ + 5-Phospho-alpha-D-ribose 1-diphosphate  (cytosol)
   Genes: WP_033800062.1 or TW_RS03200
   MetaNetX MNXR103215

14. L-ribulokinase (L-ribulose), EC 2.7.1.16
   ATP + L-Ribulose -> ADP + H+ + L-Ribulose 5-phosphate  (cytosol)
   MetaNetX MNXR5448

Genes: zwf, 218496.4.332_18.peg, gndA, TW_RS00840, 218496.4.532_31.peg, WP_033800062.1, TW_RS03200, TW_RS02200, TW_RS00170, TW_RS01980, 218496.4.497_41.peg, dxs, 218496.4.498_42.peg